Organism: Rattus norvegicus (translated from human by orthology)
Evidence: text mining, prediction, high-throughput screens or automatic expansion of pathway diagrams; not curated as such by hand

Text-mined or predicted regulation:
Transcription factors without a cited paper, each regulates transcription of [this gene product]: A0A8I5ZMQ8, E2f4, Egr1, Ets1 [PAZAR, DoRothEA confidence D]

Target: Tulp1
Identifier: A0A8I6A6Z0